EMBL GEMs Methyloversatilis thermotolerans 3t: genome-scale metabolic model of Methyloversatilis thermotolerans 3t
Built automatically with CarveMe from the RefSeq genome (Machado et al. 2018, PMID 30192979).

The model has 1533 reactions, 1127 metabolites and 734 genes. Metabolites by compartment: cytosol 802, periplasm 200, extracellular space 125.
The model file names no subsystems; reactions are grouped by the subsystem or pathway that their identifiers have in BiGG, VMH, KEGG or MetaCyc, so a group may be only a fragment of its pathway.

Subsystems (reactions, genes):
- Glycerophospholipid metabolism: 174, 22
- Cofactor and Prosthetic Group Biosynthesis: 136, 123
- Exchange and demand reactions: 127, 0
- Cell Envelope Biosynthesis: 115, 44
- Transport, Inner Membrane: 114, 36
- Nucleotide Salvage Pathway: 87, 58
- Transport, Outer Membrane Porin: 74, 3
- Membrane Lipid Metabolism: 54, 25
- Alternate Carbon Metabolism: 45, 46
- Transport: 38, 36
- Inorganic Ion Transport and Metabolism: 37, 33
- Arginine and proline metabolism: 32, 28
- Murein Recycling: 27, 21
- Oxidative Phosphorylation: 25, 36
- PHAs Metabolism: 24, 2
- Purine and Pyrimidine Biosynthesis: 22, 20
- Tyrosine, Tryptophan, and Phenylalanine Metabolism: 21, 25
- Transport, Outer Membrane: 21, 7
- Lipopolysaccharide Biosynthesis / Recycling: 20, 14
- Transport, extracellular: 17, 10
- Reactions with no subsystem: 17, 10
- Valine, leucine, and isoleucine metabolism: 15, 12
- Glycolysis / Gluconeogenesis: 15, 20
- Histidine metabolism: 13, 12
- Threonine and Lysine Metabolism: 13, 15
- Cysteine Metabolism: 12, 20
- Methionine Metabolism: 12, 10
- Murein Biosynthesis: 12, 8
- Citric Acid Cycle: 11, 15
- Alanine and Aspartate Metabolism: 10, 11
- Folate Metabolism: 10, 10
- Pyruvate metabolism: 7, 7
- Pentose phosphate pathway: 7, 6
- Glycine and Serine Metabolism: 7, 6
- Vitamins and Cofactor Biosynthesis: 6, 4
- Anaplerotic Reactions: 6, 7
- Aromatic Compounds Degradation, B Ketoadipate pathway: 5, 3
- Lipids: 5, 1
- Nitrogen metabolism: 5, 5
- Methylglyoxal Metabolism: 5, 5
- Energy Metabolism: 5, 5
- Fatty acid activation: 5, 2
- Amino acids and related molecules: 5, 2
- Sulfur metabolism: 4, 4
- Valine, leucine and isoleucine degradation: 4, 4
- Membrane Metabolism: 4, 2
- NAD Metabolism: 4, 3
- Nucleotides and nucleic acids: 3, 1
- Carbohydrates and related molecules: 3, 1
- Other Amino Acid Metabolism: 3, 2
- Glycine, serine and threonine metabolism: 3, 2
- Membrane bioenergetics: 3, 1
- Phosphate and sulfur: 3, 0
- Glycine, serine, alanine, and threonine metabolism: 3, 2
- Fatty Acid Degradation: 2, 3
- Purine synthesis: 2, 1
- Thiamine metabolism: 2, 0
- TCA cycle: 2, 3
- Glycerolipid metabolism: 2, 3
- Aromatic Compound degradation: 2, 0
- Putative Transporters: 2, 1
- Purine metabolism: 2, 1
- Folate biosynthesis: 2, 2
- Riboflavin metabolism: 2, 5
- Fructose and mannose metabolism: 2, 2
- Galactose metabolism: 2, 1
- Glutamate metabolism: 2, 4
- Glyoxylate and dicarboxylate metabolism: 2, 6
- Glutathione metabolism: 2, 3
- Biomass and maintenance functions: 2, 4
- Amino Acid Metabolism: 2, 3
- Gluconeogenesis: 2, 3
- Respiration: 2, 2
- Benzoate degradation: 1, 3
- Urea cycle and metabolism of amino groups: 1, 1
- Aminosugars metabolism: 1, 0
- Propanoate metabolism: 1, 1
- Transport of unknown mechanism: 1, 0
- Coenzymes and prosthetic groups: 1, 0
- Purine metabolism (De novo): 1, 2
- Redox Metabolism: 1, 1
- beta-Alanine metabolism: 1, 0
- Cellulose Metabolism: 1, 1
- Transport, ABC system: 1, 0
- Alternate Carbon and Nitrogen source, Amines and Polyamines Metabolism: 1, 0
- Pyrimidine metabolism: 1, 1
- Methane metabolism: 1, 7
- Photosynthesis: 1, 0
- One carbon pool by folate: 1, 2
- Calvin cycle/Pentose phosphate pathway: 1, 1
- Butanoate metabolism: 1, 1
- Tyrosine metabolism: 1, 1
- Terpenoid backbone biosynthesis: 1, 1
- Citrate cycle (TCA cycle): 1, 1
- Channel-type facilitator: 1, 4
- Anaplerotic Pathway: 1, 0
- Nucleotide Metabolism: 1, 1
- Polyprenyl Metabolism: 1, 1
- 1 2 Propanediol Catabolism: 1, 1
- Inositol Metabolism: 1, 1
- Nitrite metabolism: 1, 1
- Central Metabolism: 1, 2
- Aromatic Acid Breakdown: 1, 1
- Fatty Acid Metabolism: 1, 0
- Vitamin B6 metabolism: 1, 2
- Pyridoxine Metabolism: 1, 1
- Alternate Carbon source: 1, 0
- Nucleotides: 1, 4
- Alanine, aspartate and glutamate metabolism: 1, 1
- SUCC transport: 1, 1
- Lipopolysaccharide biosynthesis: 1, 1
- Cofactor and Prosthetic Group Metabolism: 1, 6
- UREA CYCLE: 1, 7

Biomass reaction Biomass reaction: 0.000215957 10-Formyltetrahydrofolate + 0.497466 L-Alanine + 0.000215957 S-Adenosyl-L-methionine + 0.286451 L-Arginine + 0.233442 L-Asparagine + 0.233442 L-Aspartate + 52.4155 ATP + 0.00504062 Calcium + 0.00504062 Chloride + 0.000557809 Coenzyme A + 9.68419e-05 Co2+ + 0.129292 CTP + 0.000686609 Cu2+ + 0.0886878 L-Cysteine + 0.0253397 DATP + 0.0261638 DCTP + 0.0261638 DGTP + 0.0253397 DTTP + 0.000215957 Flavin adenine dinucleotide oxidized + 0.00650293 Fe2+ + 0.00756142 Fe3+ + 0.254849 L-Glutamine + 0.254849 L-Glutamate + 0.59329 Glycine + 0.208303 GTP + 47.0666 H2O + 0.0917461 L-Histidine + 0.281354 L-Isoleucine + 0.189029 Potassium + 0.436303 L-Leucine + 0.332324 L-Lysine + 0.148832 L-Methionine + 0.00840103 Magnesium + 0.000215957 5,10-Methylenetetrahydrofolate + 0.000669178 Mn2+ + 9.68419e-05 Menaquinol 8 + 0.00177318 Nicotinamide adenine dinucleotide + 0.000432883 Nicotinamide adenine dinucleotide phosphate + 0.179414 L-Phenylalanine + 0.214074 L-Proline + 0.000215957 Pyridoxal 5'-phosphate + 0.000215957 Riboflavin + 0.208977 L-Serine + 0.004201 Sulfate + 0.000215957 5,6,7,8-Tetrahydrofolate + 0.000215957 Thiamine diphosphate + 0.245675 L-Threonine + 0.0550478 L-Tryptophan + 0.133541 L-Tyrosine + 0.0968419 Undecaprenyl-diphospho-N-acetylmuramoyl-(N-acetylglucosamine)-L-ala-D-glu-meso-2,6-diaminopimeloyl-D-ala-D-ala + 0.139553 UTP + 0.409798 L-Valine + 0.000330231 Zinc => 52.2462 ADP + 52.2462 H+ + 52.242 Phosphate + 0.749462 Diphosphate